# Triml2
Organism: Mus musculus (translated from human by orthology)
Evidence: text mining, prediction, high-throughput screens or automatic expansion of pathway diagrams; not curated as such by hand
Identifier: E9PW10

Text-mined or predicted regulation:
1. Transcription factors without a cited paper, each regulates transcription of Triml2: E2f4, Tp53 [PAZAR, DoRothEA confidence D]; Stat1 [JASPAR, PAZAR, DoRothEA confidence C]